MapMan bin: Chromatin organisation > post-translational histone modification > histone acetylation > NuA4 histone acetyltransferase complex > module shared with NuA4/SWR1 complexes
Species: Carpinus fangiana
Database: MapMan bin assignment (PLAZA 5.0)
Identifier: 12.3.1.1.5
Parent bin: Chromatin organisation > post-translational histone modification > histone acetylation > NuA4 histone acetyltransferase complex
Child terms with annotated genes: Chromatin organisation > post-translational histone modification > histone acetylation > NuA4 histone acetyltransferase complex > module shared with NuA4/SWR1 complexes > component YAF9 (1); Chromatin organisation > post-translational histone modification > histone acetylation > NuA4 histone acetyltransferase complex > module shared with NuA4/SWR1 complexes > recruitment factor component SWC4 (1)

Chromatin organisation > post-translational histone modification > histone acetylation > NuA4 histone acetyltransferase complex > module shared with NuA4/SWR1 complexes > component YAF9 (1):
- Cfa006964

Chromatin organisation > post-translational histone modification > histone acetylation > NuA4 histone acetyltransferase complex > module shared with NuA4/SWR1 complexes > recruitment factor component SWC4 (1):
- Cfa022451
